Organism: Paenibacillus faecis. Proteins placed by automatic annotation (unreviewed entries).

Sub-pathway: L-serine from 3-phospho-D-glycerate
Step 1 of 3: phosphoglycerate dehydrogenase (EC 1.1.1.95); 2-oxoglutarate reductase (EC 1.1.1.399). Genes: FRY98_11450 (A0A5D0CTJ0)
  (2R)-3-phosphoglycerate + NAD(+) = 3-phosphooxypyruvate + NADH + H(+) [RHEA:12641]
  (R)-2-hydroxyglutarate + NAD(+) = 2-oxoglutarate + NADH + H(+) [RHEA:49612]
Step 2 of 3: phosphoserine transaminase (EC 2.6.1.52). Genes: serC (FRY98_04910, A0A5D0CYI0)
  O-phospho-L-serine + 2-oxoglutarate = 3-phosphooxypyruvate + L-glutamate [RHEA:14329]
  4-(phosphooxy)-L-threonine + 2-oxoglutarate = (R)-3-hydroxy-2-oxo-4-phosphooxybutanoate + L-glutamate [RHEA:16573]

Pathway: L-serine biosynthesis (amino-acid biosynthesis) in Paenibacillus faecis.
